Pathway: Ascorbate and aldarate metabolism - Halomicrobium mukohataei
KEGG pathway hmu00053
Organism: Halomicrobium mukohataei (Prokaryotes > Archaea > Methanobacteriota > Halomicrobium)
Projected from a reference pathway through KEGG orthologs, so not all of it need apply to this organism.
Class: Metabolism > Carbohydrate metabolism

Reactions:
  UDP-glucose => UDP-glucuronate. UDP-glucose + H2O + 2 NAD+ <=> UDP-glucuronate + 2 NADH + 2 H+ (R00286, EC 1.1.1.22). Catalysed by UDPglucose 6-dehydrogenase: Hmuk_1430.
  D-Glucuronolactone <=> D-Glucarate. D-Glucuronolactone + NAD+ + 2 H2O <=> D-Glucarate + NADH + H+ (R02957, EC 1.2.1.3). Catalysed by aldehyde dehydrogenase (NAD+): Hmuk_2343.
  2,5-Dioxopentanoate <=> 2-Oxoglutarate. 2,5-Dioxopentanoate + NADP+ + H2O <=> 2-Oxoglutarate + NADPH + H+ (R00264, EC 1.2.1.3). Catalysed by aldehyde dehydrogenase (NAD+): Hmuk_2343.
